Peroxisome - Pseudarthrobacter phenanthrenivorans
KEGG pathway apn04146
Organism: Pseudarthrobacter phenanthrenivorans (Prokaryotes > Bacteria > Actinomycetota > Pseudarthrobacter)
The steps and any description are KEGG's general ones. This genome's genes are matched to them by orthology.
Class: Cellular Processes > Transport and catabolism

[Genes]
- Asphe3_18640: acyl-CoA dehydrogenase [K00232; EC 1.3.3.6]
- Asphe3_12310: AMP-forming long-chain acyl-CoA synthetase [K01897; EC 6.2.1.3]
- Asphe3_15290: AMP-forming long-chain acyl-CoA synthetase [K01897; EC 6.2.1.3]
- Asphe3_26160: Zn-finger containing NTP pyrophosphohydrolase [K03426; EC 3.6.1.22]
- Asphe3_11320: isocitrate dehydrogenase, NADP-dependent, monomeric type [K00031; EC 1.1.1.42]
- Asphe3_11330: catalase [K03781; EC 1.11.1.6]
- Asphe3_29090: catalase [K03781; EC 1.11.1.6]
- Asphe3_18050: superoxide dismutase [K04564; EC 1.15.1.1]
